Organism: Sphingobium chlorophenolicum L-1. Proteins placed by automatic annotation (unreviewed entries).

Other members. Genes: Sphch_2641 (F6F062)

Pathway: osmoregulated periplasmic glucan (OPG) biosynthesis (glycan metabolism) in Sphingobium chlorophenolicum L-1.
